# Redox homeostasis > tocopherol biosynthesis > homogentisate phytyltransferase (HPT)

Organism: Chenopodium quinoa
Source: MapMan bin assignment (MapMan store resource 546)

Genes assigned to this bin (3):
- aur62021320-ra
- aur62031579-ra
- aur62033237-ra

Identifier: 10.6.3
Parent bin: Redox homeostasis > tocopherol biosynthesis
